Organism: Pediococcus claussenii ATCC BAA-344. Proteins placed by automatic annotation (unreviewed entries).

Sub-pathway: 4-methyl-5-(2-phosphoethyl)-thiazole from 5-(2-hydroxyethyl)-4-methylthiazole
Step 1 of 1: hydroxyethylthiazole kinase (EC 2.7.1.50). Genes: thiM (PECL_1561, G8PAJ0)
  5-(2-hydroxyethyl)-4-methylthiazole + ATP = 4-methyl-5-(2-phosphooxyethyl)-thiazole + ADP + H(+) [RHEA:24212]

Sub-pathway: thiamine phosphate from 4-amino-2-methyl-5-diphosphomethylpyrimidine and 4-methyl-5-(2-phosphoethyl)-thiazole
Step 1 of 1: thiamine phosphate synthase (EC 2.5.1.3). Genes: thiE (PECL_1559, G8PAI8)
  2-[(2R,5Z)-2-carboxy-4-methylthiazol-5(2H)-ylidene]ethyl phosphate + 4-amino-2-methyl-5-(diphosphooxymethyl)pyrimidine + 2 H(+) = thiamine phosphate + CO2 + diphosphate [RHEA:47844]
  2-(2-carboxy-4-methylthiazol-5-yl)ethyl phosphate + 4-amino-2-methyl-5-(diphosphooxymethyl)pyrimidine + 2 H(+) = thiamine phosphate + CO2 + diphosphate [RHEA:47848]
  4-methyl-5-(2-phosphooxyethyl)-thiazole + 4-amino-2-methyl-5-(diphosphooxymethyl)pyrimidine + H(+) = thiamine phosphate + diphosphate [RHEA:22328]

Not placed at a step:
Member: tRNA uracil 4-sulfurtransferase (EC 2.8.1.4). Genes: thiI (PECL_692, G8PCJ9)
  [ThiI sulfur-carrier protein]-S-sulfanyl-L-cysteine + a uridine in tRNA + 2 reduced [2Fe-2S]-[ferredoxin] + ATP + H(+) = [ThiI sulfur-carrier protein]-L-cysteine + a 4-thiouridine in tRNA + 2 oxidized [2Fe-2S]-[ferredoxin] + AMP + diphosphate [RHEA:24176]
  [ThiS sulfur-carrier protein]-C-terminal Gly-Gly-AMP + S-sulfanyl-L-cysteinyl-[cysteine desulfurase] + AH2 = [ThiS sulfur-carrier protein]-C-terminal-Gly-aminoethanethioate + L-cysteinyl-[cysteine desulfurase] + A + AMP + 2 H(+) [RHEA:43340]
Member: aminopyrimidine aminohydrolase (EC 3.5.99.2). Genes: PECL_1555 (G8PAI4)
  4-amino-5-aminomethyl-2-methylpyrimidine + H2O = 4-amino-5-hydroxymethyl-2-methylpyrimidine + NH4(+) [RHEA:31799]
  thiamine + H2O = 5-(2-hydroxyethyl)-4-methylthiazole + 4-amino-5-hydroxymethyl-2-methylpyrimidine + H(+) [RHEA:17509]

Pathway: thiamine diphosphate biosynthesis (cofactor biosynthesis) in Pediococcus claussenii ATCC BAA-344.
